Histidine metabolism - Acinetobacter variabilis
KEGG pathway avb00340
Organism: Acinetobacter variabilis (Prokaryotes > Bacteria > other Gammaproteobacteria > Acinetobacter)
Derived from the reference map by orthology, which does not show that the pathway is active here.
Class: Metabolism > Amino acid metabolism

[Histidine biosynthesis, PRPP => histidine (module M00026, complete in this genome)]
1. 5-Phospho-alpha-D-ribose 1-diphosphate <=> 1-(5-Phospho-D-ribosyl)-ATP. 1-(5-Phospho-D-ribosyl)-ATP + Diphosphate <=> ATP + 5-Phospho-alpha-D-ribose 1-diphosphate (R01071, EC 2.4.2.17). Catalysed by ATP phosphoribosyltransferase: hisG (RYU24_24660); ATP phosphoribosyltransferase regulatory subunit: hisZ (RYU24_11070).
2. 1-(5-Phospho-D-ribosyl)-ATP => Phosphoribosyl-AMP. 1-(5-Phospho-D-ribosyl)-ATP + H2O <=> Phosphoribosyl-AMP + Diphosphate (R04035, EC 3.6.1.31). Catalysed by phosphoribosyl-AMP cyclohydrolase / phosphoribosyl-ATP pyrophosphohydrolase: hisI (RYU24_03130).
3. Phosphoribosyl-AMP => 5-(5-Phospho-D-ribosylaminoformimino)-1-(5-phosphoribosyl)-imidazole-4-carboxamide. Phosphoribosyl-AMP + H2O <=> 5-(5-Phospho-D-ribosylaminoformimino)-1-(5-phosphoribosyl)-imidazole-4-carboxamide (R04037, EC 3.5.4.19). Catalysed by phosphoribosyl-AMP cyclohydrolase / phosphoribosyl-ATP pyrophosphohydrolase: hisI.
4. 5-(5-Phospho-D-ribosylaminoformimino)-1-(5-phosphoribosyl)-imidazole-4-carboxamide <=> N-(5'-Phospho-D-1'-ribulosylformimino)-5-amino-1-(5''-phospho-D-ribosyl)-4-imidazolecarboxamide (R04640, EC 5.3.1.16). Catalysed by phosphoribosylformimino-5-aminoimidazole carboxamide ribotide isomerase: hisA (RYU24_28430).
5. N-(5'-Phospho-D-1'-ribulosylformimino)-5-amino-1-(5''-phospho-D-ribosyl)-4-imidazolecarboxamide => D-erythro-1-(Imidazol-4-yl)glycerol 3-phosphate. N-(5'-Phospho-D-1'-ribulosylformimino)-5-amino-1-(5''-phospho-D-ribosyl)-4-imidazolecarboxamide + L-Glutamine <=> D-erythro-1-(Imidazol-4-yl)glycerol 3-phosphate + 1-(5'-Phosphoribosyl)-5-amino-4-imidazolecarboxamide + L-Glutamate (R04558, EC 4.3.2.10). Catalysed by imidazole glycerol-phosphate synthase subunit HisF: hisF (RYU24_28480); imidazole glycerol-phosphate synthase subunit HisH: hisH (RYU24_28410).
6. D-erythro-1-(Imidazol-4-yl)glycerol 3-phosphate => 3-(Imidazol-4-yl)-2-oxopropyl phosphate. D-erythro-1-(Imidazol-4-yl)glycerol 3-phosphate <=> 3-(Imidazol-4-yl)-2-oxopropyl phosphate + H2O (R03457, EC 4.2.1.19). Catalysed by imidazoleglycerol-phosphate dehydratase: hisB (RYU24_28400).
7. 3-(Imidazol-4-yl)-2-oxopropyl phosphate <=> L-Histidinol phosphate. L-Histidinol phosphate + 2-Oxoglutarate <=> 3-(Imidazol-4-yl)-2-oxopropyl phosphate + L-Glutamate (R03243, EC 2.6.1.9). Catalysed by histidinol-phosphate aminotransferase: hisC (RYU24_24640), hisC2 (RYU24_10890).
8. L-Histidinol phosphate => L-Histidinol. Reaction R03013. No gene is listed for this step.
9. L-Histidinol => L-Histidinal. L-Histidinol + NAD+ <=> L-Histidinal + NADH + H+ (R03012, EC 1.1.1.23). Catalysed by histidinol dehydrogenase: hisD (RYU24_24650).
10. L-Histidinal => L-Histidine. L-Histidinal + H2O + NAD+ <=> L-Histidine + NADH + H+ (R01163, EC 1.1.1.23). Catalysed by histidinol dehydrogenase: hisD.

[Further reactions]
* Imidazole-4-acetaldehyde => Imidazole-4-acetate. Imidazole-4-acetaldehyde + NAD+ + H2O <=> Imidazole-4-acetate + NADH + H+ (R04065, EC 1.2.1.3). Catalysed by aldehyde dehydrogenase (NAD+): RYU24_12660.

[Modules complete in this genome]
* Histidine biosynthesis, PRPP => histidine (M00026)
